A KEGG organism pathway
Organism: Empedobacter falsenii (Prokaryotes > Bacteria > Bacteroidota > Empedobacter)
The steps and any description are KEGG's general ones. This genome's genes are matched to them by orthology.
Only part of this genome's gene assignments is listed here.

## Reaction sequence 1
(1) Pyruvate + Thiamin diphosphate => 2-(alpha-Hydroxyethyl)thiamine diphosphate. Pyruvate + Thiamin diphosphate <=> 2-(alpha-Hydroxyethyl)thiamine diphosphate + CO2 (R00014, EC 1.2.4.1). Catalysed by pyruvate dehydrogenase E1 component subunit alpha: pdhA (FH779_02465); pyruvate dehydrogenase E1 component subunit beta: FH779_00940.
(2) 2-(alpha-Hydroxyethyl)thiamine diphosphate + Enzyme N6-(lipoyl)lysine <=> [Dihydrolipoyllysine-residue acetyltransferase] S-acetyldihydrolipoyllysine + Thiamin diphosphate (R03270, EC 1.2.4.1). Catalysed by pyruvate dehydrogenase E1 component subunit alpha: pdhA; pyruvate dehydrogenase E1 component subunit beta: FH779_00940.
(3) [Dihydrolipoyllysine-residue acetyltransferase] S-acetyldihydrolipoyllysine => Acetyl-CoA + Enzyme N6-(dihydrolipoyl)lysine. Acetyl-CoA + Enzyme N6-(dihydrolipoyl)lysine <=> CoA + [Dihydrolipoyllysine-residue acetyltransferase] S-acetyldihydrolipoyllysine (R02569, EC 2.3.1.12). Catalysed by pyruvate dehydrogenase E2 component (dihydrolipoyllysine-residue acetyltransferase): FH779_02470.
* Alternative to steps 1-3: Pyruvate => Acetyl-CoA. Pyruvate + CoA + NAD+ <=> Acetyl-CoA + CO2 + NADH + H+ (R00209, EC 1.2.1.104). Catalysed by pyruvate dehydrogenase E1 component subunit alpha: pdhA; pyruvate dehydrogenase E1 component subunit beta: FH779_00940; dihydrolipoyl dehydrogenase: lpdA (FH779_05780), lpdA (FH779_05795), lpdA (FH779_07935), lpdA (FH779_10005); pyruvate dehydrogenase E2 component (dihydrolipoyllysine-residue acetyltransferase): FH779_02470.
(4) Enzyme N6-(dihydrolipoyl)lysine <=> Enzyme N6-(lipoyl)lysine. Enzyme N6-(dihydrolipoyl)lysine + NAD+ <=> Enzyme N6-(lipoyl)lysine + NADH + H+ (R07618, EC 1.8.1.4). Catalysed by dihydrolipoyl dehydrogenase: lpdA.

## Reaction sequence 2
(1) Octanoyl-[acp] => [Lipoyl-carrier protein E2]-N6-octanoyl-L-lysine. Octanoyl-[acp] + Lipoyl-carrier protein E2 <=> [Lipoyl-carrier protein E2]-N6-octanoyl-L-lysine + Acyl-carrier protein (R12427, EC 2.3.1.181). Catalysed by lipoyl(octanoyl) transferase: lipB (FH779_07695).
(2) [Lipoyl-carrier protein E2]-N6-octanoyl-L-lysine => Enzyme N6-(dihydrolipoyl)lysine. [Lipoyl-carrier protein E2]-N6-octanoyl-L-lysine + [Fe-S] cluster scaffold protein carrying a [4Fe-4S]2+ cluster + 2 S-Adenosyl-L-methionine + 2 Reduced [2Fe-2S] ferredoxin + 8 H+ <=> Enzyme N6-(dihydrolipoyl)lysine + [Fe-S] cluster scaffold protein + 2 Hydrogen sulfide + 4 Fe2+ + 2 L-Methionine + 2 5'-Deoxyadenosine + 2 Oxidized [2Fe-2S] ferredoxin (R12423, EC 2.8.1.8). Catalysed by lipoyl synthase: lipA (FH779_13320).
(3) From the substrate of step 1: Octanoyl-[acp] => [Glycine cleavage system H]-N6-octanoyl-L-lysine. Octanoyl-[acp] + Glycine cleavage system H <=> [Glycine cleavage system H]-N6-octanoyl-L-lysine + Acyl-carrier protein (R12428, EC 2.3.1.181). Catalysed by lipoyl(octanoyl) transferase: lipB.
(4) [Glycine cleavage system H]-N6-octanoyl-L-lysine => Dihydrolipoylprotein. [Glycine cleavage system H]-N6-octanoyl-L-lysine + [Fe-S] cluster scaffold protein carrying a [4Fe-4S]2+ cluster + 2 S-Adenosyl-L-methionine + 2 Reduced [2Fe-2S] ferredoxin + 8 H+ <=> Dihydrolipoylprotein + [Fe-S] cluster scaffold protein + 2 Hydrogen sulfide + 4 Fe2+ + 2 L-Methionine + 2 5'-Deoxyadenosine + 2 Oxidized [2Fe-2S] ferredoxin (R12424, EC 2.8.1.8). Catalysed by lipoyl synthase: lipA.

## Reaction sequence 3
(1) Glycine + Lipoylprotein <=> [Protein]-S8-aminomethyldihydrolipoyllysine + CO2 (R03425, EC 1.4.4.2). Catalysed by glycine cleavage system P protein (glycine dehydrogenase): gcvP (FH779_03030).
(2) [Protein]-S8-aminomethyldihydrolipoyllysine + Tetrahydrofolate <=> Dihydrolipoylprotein + 5,10-Methylenetetrahydrofolate + Ammonia (R04125, EC 2.1.2.10). Catalysed by glycine cleavage system T protein (aminomethyltransferase): gcvT (FH779_13245).
(3) Dihydrolipoylprotein <=> Lipoylprotein. Dihydrolipoylprotein + NAD+ <=> Lipoylprotein + NADH + H+ (R03815, EC 1.8.1.4). Catalysed by dihydrolipoyl dehydrogenase: lpdA.
(4) From the substrate of step 2: Glycine + Tetrahydrofolate => Ammonia + 5,10-Methylenetetrahydrofolate. Glycine + Tetrahydrofolate + NAD+ <=> 5,10-Methylenetetrahydrofolate + Ammonia + CO2 + NADH + H+ (R01221, EC 1.4.1.27). Catalysed by glycine cleavage system P protein (glycine dehydrogenase): gcvP; dihydrolipoyl dehydrogenase: lpdA; glycine cleavage system T protein (aminomethyltransferase): gcvT; glycine cleavage system H protein: gcvH (FH779_15220).

## Further reactions
* 2-Oxoglutarate + Thiamin diphosphate => 3-Carboxy-1-hydroxypropyl-ThPP. 2-Oxoglutarate + Thiamin diphosphate <=> 3-Carboxy-1-hydroxypropyl-ThPP + CO2 (R00621, EC 1.2.4.2). Catalysed by 2-oxoglutarate dehydrogenase E1 component: FH779_04210.
* 3-Carboxy-1-hydroxypropyl-ThPP + Enzyme N6-(lipoyl)lysine <=> [Dihydrolipoyllysine-residue succinyltransferase] S-succinyldihydrolipoyllysine + Thiamin diphosphate (R03316, EC 1.2.4.2). Catalysed by 2-oxoglutarate dehydrogenase E1 component: FH779_04210.
* Links Thiamin diphosphate + 3-Methyl-2-oxobutanoic acid and 2-Methyl-1-hydroxypropyl-ThPP. 3-Methyl-2-oxobutanoic acid + Thiamin diphosphate <=> 2-Methyl-1-hydroxypropyl-ThPP + CO2 (R07599, EC 1.2.4.4). Catalysed by 2-oxoisovalerate dehydrogenase E1 component: FH779_08175.
* Links 2-Methyl-1-hydroxypropyl-ThPP + Enzyme N6-(lipoyl)lysine and Thiamin diphosphate + [Dihydrolipoyllysine-residue (2-methylpropanoyl)transferase] S-(2-methylpropanoyl)dihydrolipoyllysine. 2-Methyl-1-hydroxypropyl-ThPP + Enzyme N6-(lipoyl)lysine <=> [Dihydrolipoyllysine-residue (2-methylpropanoyl)transferase] S-(2-methylpropanoyl)dihydrolipoyllysine + Thiamin diphosphate (R07600, EC 1.2.4.4). Catalysed by 2-oxoisovalerate dehydrogenase E1 component: FH779_08175.
* Links Thiamin diphosphate + 4-Methyl-2-oxopentanoate and 3-Methyl-1-hydroxybutyl-ThPP. 4-Methyl-2-oxopentanoate + Thiamin diphosphate <=> 3-Methyl-1-hydroxybutyl-ThPP + CO2 (R07601, EC 1.2.4.4). Catalysed by 2-oxoisovalerate dehydrogenase E1 component: FH779_08175.
* Links 3-Methyl-1-hydroxybutyl-ThPP + Enzyme N6-(lipoyl)lysine and Thiamin diphosphate + [Dihydrolipoyllysine-residue (2-methylpropanoyl)transferase] S-(3-methylbutanoyl)dihydrolipoyllysine. 3-Methyl-1-hydroxybutyl-ThPP + Enzyme N6-(lipoyl)lysine <=> [Dihydrolipoyllysine-residue (2-methylpropanoyl)transferase] S-(3-methylbutanoyl)dihydrolipoyllysine + Thiamin diphosphate (R07602, EC 1.2.4.4). Catalysed by 2-oxoisovalerate dehydrogenase E1 component: FH779_08175.
* Links Thiamin diphosphate + (S)-3-Methyl-2-oxopentanoic acid and 2-Methyl-1-hydroxybutyl-ThPP. (S)-3-Methyl-2-oxopentanoic acid + Thiamin diphosphate <=> 2-Methyl-1-hydroxybutyl-ThPP + CO2 (R07603, EC 1.2.4.4). Catalysed by 2-oxoisovalerate dehydrogenase E1 component: FH779_08175.
* Links 2-Methyl-1-hydroxybutyl-ThPP + Enzyme N6-(lipoyl)lysine and Thiamin diphosphate + [Dihydrolipoyllysine-residue (2-methylpropanoyl)transferase] S-(2-methylbutanoyl)dihydrolipoyllysine. 2-Methyl-1-hydroxybutyl-ThPP + Enzyme N6-(lipoyl)lysine <=> [Dihydrolipoyllysine-residue (2-methylpropanoyl)transferase] S-(2-methylbutanoyl)dihydrolipoyllysine + Thiamin diphosphate (R07604, EC 1.2.4.4). Catalysed by 2-oxoisovalerate dehydrogenase E1 component: FH779_08175.
* [Dihydrolipoyllysine-residue succinyltransferase] S-glutaryldihydrolipoyllysine => Enzyme N6-(dihydrolipoyl)lysine + Glutaryl-CoA. Glutaryl-CoA + Enzyme N6-(dihydrolipoyl)lysine <=> CoA + [Dihydrolipoyllysine-residue succinyltransferase] S-glutaryldihydrolipoyllysine (R02571, EC 2.3.1.61). Catalysed by 2-oxoglutarate dehydrogenase E2 component (dihydrolipoamide succinyltransferase): FH779_01605, odhB (FH779_04215), FH779_08170.
* [Dihydrolipoyllysine-residue succinyltransferase] S-succinyldihydrolipoyllysine => Succinyl-CoA + Enzyme N6-(dihydrolipoyl)lysine. Succinyl-CoA + Enzyme N6-(dihydrolipoyl)lysine <=> CoA + [Dihydrolipoyllysine-residue succinyltransferase] S-succinyldihydrolipoyllysine (R02570, EC 2.3.1.61). Catalysed by 2-oxoglutarate dehydrogenase E2 component (dihydrolipoamide succinyltransferase): FH779_01605, odhB, FH779_08170.
* (R)-Lipoate => Lipoyl-AMP. ATP + (R)-Lipoate <=> Diphosphate + Lipoyl-AMP (R07770, EC 6.3.1.20). Catalysed by lipoate---protein ligase: FH779_09645.
* Octanoic acid => [Lipoyl-carrier protein E2]-N6-octanoyl-L-lysine. ATP + Octanoic acid + Lipoyl-carrier protein E2 <=> [Lipoyl-carrier protein E2]-N6-octanoyl-L-lysine + AMP + Diphosphate (R12429, EC 6.3.1.20). Catalysed by lipoate---protein ligase: FH779_09645.
* (R)-Lipoate => Lipoylprotein. ATP + (R)-Lipoate + Glycine cleavage system H <=> Lipoylprotein + AMP + Diphosphate (R12433, EC 6.3.1.20). Catalysed by lipoate---protein ligase: FH779_09645.
* Dihydrolipoate => Dihydrolipoyl-AMP. ATP + Dihydrolipoate <=> Dihydrolipoyl-AMP + Diphosphate (R12434). Catalysed by lipoate---protein ligase: FH779_09645.
* (R)-Lipoate => Enzyme N6-(lipoyl)lysine. ATP + (R)-Lipoate + Lipoyl-carrier protein E2 <=> Enzyme N6-(lipoyl)lysine + AMP + Diphosphate (R12449, EC 6.3.1.20). Catalysed by lipoate---protein ligase: FH779_09645.

The pathway described above: Lipoic acid metabolism - Empedobacter falsenii
KEGG pathway efal00785
Class: Metabolism > Metabolism of cofactors and vitamins

## Modules complete in this genome
* Glycine cleavage system (M00621)
* Pyruvate oxidation, pyruvate => acetyl-CoA (M00307)
* Lipoic acid biosynthesis, plants and bacteria, octanoyl-ACP => dihydrolipoyl-E2/H (M00881)
